Pyridoxal 5'-phosphate salvage in Ascosphaera apis ARSEF 7405

Class: Cofactor metabolism. Proteins placed by automatic annotation (unreviewed entries).

Other members. Genes: AAP_02449 (A0A168A9T3)
